# Fluorobenzoate degradation - Shewanella seohaensis
KEGG pathway sseh00364
Organism: Shewanella seohaensis (Prokaryotes > Bacteria > other Gammaproteobacteria > Shewanella)
Derived from the reference map by orthology, which does not show that the pathway is active here.
Class: Metabolism > Xenobiotics biodegradation and metabolism

[Reactions]
* 5-Fluoromuconolactone => 2-Maleylacetate. 5-Fluoromuconolactone + H2O <=> 2-Maleylacetate + Hydrofluoric acid (R08120, EC 3.1.1.45). Catalysed by carboxymethylenebutenolidase: N7V09_06630.
* 4-Fluoromuconolactone => 2-Maleylacetate. 4-Fluoromuconolactone + H2O <=> 2-Maleylacetate + Hydrofluoric acid (R08121, EC 3.1.1.45). Catalysed by carboxymethylenebutenolidase: N7V09_06630.
